EMBL GEMs Robiginitalea myxolifaciens DSM 21019: Anaplerotic Reactions
Organism: Robiginitalea myxolifaciens DSM 21019
3 reactions and 4 genes.
The model file names no subsystems; reactions are grouped by the subsystem or pathway that their identifiers have in BiGG, VMH, KEGG or MetaCyc, so a group may be only a fragment of its pathway.

reaction | equation | compartment | EC | gene rule | PMID
Malic enzyme (NADP) | L-Malate + Nicotinamide adenine dinucleotide phosphate -> CO2 + Nicotinamide adenine dinucleotide phosphate - reduced + Pyruvate | cytosol | 1.1.1.40 | WP_092980604.1 | -
Phosphoenolpyruvate carboxylase | CO2 + H2O + Phosphoenolpyruvate -> H+ + Oxaloacetate + Phosphate | cytosol | 4.1.1.31 | WP_092980173.1 | -
Phosphoenolpyruvate carboxykinase | ATP + Oxaloacetate -> ADP + CO2 + Phosphoenolpyruvate | cytosol | 4.1.1.49 | WP_092981782.1 or WP_092982120.1 | -